Pyruvate metabolism - Tolumonas auensis
KEGG pathway tau00620
Organism: Tolumonas auensis (Prokaryotes > Bacteria > other Gammaproteobacteria > Tolumonas)
The steps and any description are KEGG's general ones. This genome's genes are matched to them by orthology.
Class: Metabolism > Carbohydrate metabolism

Pyruvate oxidation, pyruvate => acetyl-CoA (module M00307, complete in this genome)
1) Pyruvate + Thiamin diphosphate => 2-(alpha-Hydroxyethyl)thiamine diphosphate. Pyruvate + Thiamin diphosphate <=> 2-(alpha-Hydroxyethyl)thiamine diphosphate + CO2 (R00014, EC 1.2.4.1). Catalysed by pyruvate dehydrogenase E1 component: Tola_2576.
2) 2-(alpha-Hydroxyethyl)thiamine diphosphate + Enzyme N6-(lipoyl)lysine <=> [Dihydrolipoyllysine-residue acetyltransferase] S-acetyldihydrolipoyllysine + Thiamin diphosphate (R03270, EC 1.2.4.1). Catalysed by pyruvate dehydrogenase E1 component: Tola_2576.
3) [Dihydrolipoyllysine-residue acetyltransferase] S-acetyldihydrolipoyllysine <=> Acetyl-CoA + Enzyme N6-(dihydrolipoyl)lysine. Acetyl-CoA + Enzyme N6-(dihydrolipoyl)lysine <=> CoA + [Dihydrolipoyllysine-residue acetyltransferase] S-acetyldihydrolipoyllysine (R02569, EC 2.3.1.12). Catalysed by pyruvate dehydrogenase E2 component (dihydrolipoyllysine-residue acetyltransferase): Tola_2575.
* Alternative to steps 1-3: Pyruvate => Acetyl-CoA. Pyruvate + CoA + NAD+ <=> Acetyl-CoA + CO2 + NADH + H+ (R00209, EC 1.2.1.104). Catalysed by pyruvate dehydrogenase E1 component: Tola_2576; dihydrolipoyl dehydrogenase: Tola_1209, Tola_2574; pyruvate dehydrogenase E2 component (dihydrolipoyllysine-residue acetyltransferase): Tola_2575. Alternatively: 2 Reduced ferredoxin + Acetyl-CoA + CO2 + 2 H+ <=> 2 Oxidized ferredoxin + Pyruvate + CoA (R01196, EC 1.2.7.1). Catalysed by pyruvate-ferredoxin/flavodoxin oxidoreductase: Tola_1996. Alternatively: Pyruvate + CoA + Oxidized flavodoxin <=> Acetyl-CoA + CO2 + Reduced flavodoxin (R10866, EC 1.2.8.1). Catalysed by pyruvate-ferredoxin/flavodoxin oxidoreductase: Tola_1996.
4) Enzyme N6-(dihydrolipoyl)lysine <=> Enzyme N6-(lipoyl)lysine. Enzyme N6-(dihydrolipoyl)lysine + NAD+ <=> Enzyme N6-(lipoyl)lysine + NADH + H+ (R07618, EC 1.8.1.4). Catalysed by dihydrolipoyl dehydrogenase: Tola_1209, Tola_2574.

Phosphate acetyltransferase-acetate kinase pathway, acetyl-CoA => acetate (module M00579, complete in this genome)
1) Acetyl-CoA <=> Acetyl phosphate. Acetyl-CoA + Orthophosphate <=> CoA + Acetyl phosphate (R00230, EC 2.3.1.8). Catalysed by phosphate acetyltransferase: Tola_2471; phosphate acetyltransferase: Tola_0877.
2) Acetyl phosphate <=> Acetate. ATP + Acetate <=> ADP + Acetyl phosphate (R00315, EC 2.7.2.1). Catalysed by acetate kinase: Tola_0878, Tola_1368, Tola_1896, Tola_2473.

CAM (Crassulacean acid metabolism), dark (module M00168, complete in this genome)
1) Phosphoenolpyruvate + CO2 => Oxaloacetate. Orthophosphate + Oxaloacetate <=> H2O + Phosphoenolpyruvate + CO2 (R00345, EC 4.1.1.31). Catalysed by phosphoenolpyruvate carboxylase: Tola_0092.
2) Oxaloacetate <=> (S)-Malate. (S)-Malate + NAD+ <=> Oxaloacetate + NADH + H+ (R00342, EC 1.1.1.37). Catalysed by malate dehydrogenase: Tola_2549.

Further reactions
* (S)-Malate <=> Pyruvate + CO2. (S)-Malate + NADP+ <=> Pyruvate + CO2 + NADPH + H+ (R00216, EC 1.1.1.40). Catalysed by malate dehydrogenase (oxaloacetate-decarboxylating)(NADP+): Tola_0482.
* Phosphoenolpyruvate => Pyruvate. ATP + Pyruvate <=> ADP + Phosphoenolpyruvate (R00200, EC 2.7.1.40). Catalysed by pyruvate kinase: Tola_0603.
* Acetyl phosphate => Acetate. Acetyl phosphate + H2O <=> Acetate + Orthophosphate (R00317, EC 3.6.1.7). Catalysed by acylphosphatase: Tola_0130.
* Acetyl-CoA + Formate <=> Pyruvate. Acetyl-CoA + Formate <=> CoA + Pyruvate (R00212, EC 2.3.1.54). Catalysed by formate C-acetyltransferase: Tola_0881.
* Acetyl-CoA => (R)-2-Hydroxybutane-1,2,4-tricarboxylate. Acetyl-CoA + H2O + 2-Oxoglutarate <=> (R)-2-Hydroxybutane-1,2,4-tricarboxylate + CoA (R00271, EC 2.3.3.14). Catalysed by homocitrate synthase NifV: Tola_2344.
* (S)-Malate <=> Pyruvate. (S)-Malate + NAD+ <=> Pyruvate + CO2 + NADH + H+ (R00214, EC 1.1.1.38). Catalysed by malate dehydrogenase (oxaloacetate-decarboxylating): Tola_0213.
* Pyruvate => Oxaloacetate. ATP + Pyruvate + HCO3- <=> ADP + Orthophosphate + Oxaloacetate (R00344, EC 6.4.1.1). Catalysed by pyruvate carboxylase subunit A: Tola_1847; pyruvate carboxylase subunit B: Tola_1848.
* Acetyl-CoA => Malonyl-CoA. ATP + Acetyl-CoA + HCO3- <=> ADP + Orthophosphate + Malonyl-CoA (R00742, EC 6.4.1.2). Catalysed by acetyl-CoA carboxylase, biotin carboxylase subunit: Tola_2530; acetyl-CoA carboxylase carboxyl transferase subunit alpha: Tola_2095; acetyl-CoA carboxylase carboxyl transferase subunit beta: Tola_1568; acetyl-CoA carboxylase biotin carboxyl carrier protein: Tola_2529.
* Acetyl-CoA => alpha-Isopropylmalate. alpha-Isopropylmalate + CoA <=> Acetyl-CoA + 3-Methyl-2-oxobutanoic acid + H2O (R01213, EC 2.3.3.13). Catalysed by 2-isopropylmalate synthase: Tola_0682.
* (R)-Lactate <=> Pyruvate. (R)-Lactate + NAD+ <=> Pyruvate + NADH + H+ (R00704, EC 1.1.1.28). Catalysed by D-lactate dehydrogenase: Tola_1538.
* Oxaloacetate <=> Phosphoenolpyruvate. ATP + Oxaloacetate <=> ADP + Phosphoenolpyruvate + CO2 (R00341, EC 4.1.1.49). Catalysed by phosphoenolpyruvate carboxykinase (ATP): Tola_0416, Tola_0419.
* Phosphoenolpyruvate => Pyruvate. Nucleoside triphosphate + Pyruvate <=> NDP + Phosphoenolpyruvate (R02320, EC 2.7.1.40). Catalysed by pyruvate kinase: Tola_0603.
* Oxaloacetate => Pyruvate. Oxaloacetate + 2 Sodium cation <=> Pyruvate + CO2 + 2 Sodium cation (R12212, EC 7.2.4.2). Catalysed by oxaloacetate decarboxylase (Na+ extruding) subunit alpha: Tola_0401; oxaloacetate decarboxylase (Na+ extruding) subunit gamma: Tola_0400; carboxybiotin decarboxylase: Tola_0402.
* (S)-Malate <=> Fumarate. (S)-Malate <=> Fumarate + H2O (R01082, EC 4.2.1.2). Catalysed by fumarate hydratase, class I: Tola_2552; fumarate hydratase, class II: Tola_1577.
* Fumarate => Succinate. Quinone + Succinate <=> Hydroquinone + Fumarate (R02164, EC 1.3.5.1). Catalysed by succinate dehydrogenase flavoprotein subunit: Tola_2490; succinate dehydrogenase iron-sulfur subunit: Tola_2491; succinate dehydrogenase subunit C: Tola_2492; succinate dehydrogenase subunit D: Tola_2493.
* (S)-Malate <=> Oxaloacetate. (S)-Malate + FAD <=> Oxaloacetate + FADH2 (R01257, EC 1.1.5.4). Catalysed by malate dehydrogenase (quinone): Tola_1513.
* (S)-Lactate <=> Pyruvate. (S)-Lactate + NAD+ <=> Pyruvate + NADH + H+ (R00703, EC 1.1.1.27). Catalysed by L-lactate dehydrogenase: Tola_1750.
* Acetaldehyde <=> Acetyl-CoA. Acetaldehyde + CoA + NAD+ <=> Acetyl-CoA + NADH + H+ (R00228, EC 1.2.1.10). Catalysed by acetaldehyde dehydrogenase / alcohol dehydrogenase: Tola_2176.
* Ethanol <=> Acetaldehyde. Ethanol + NAD+ <=> Acetaldehyde + NADH + H+ (R00754, EC 1.1.1.1). Catalysed by S-(hydroxymethyl)glutathione dehydrogenase / alcohol dehydrogenase: Tola_2876; acetaldehyde dehydrogenase / alcohol dehydrogenase: Tola_2176.
* (R)-Lactaldehyde <=> Methylglyoxal. (R)-Lactaldehyde + NAD+ <=> Methylglyoxal + NADH + H+ (R02527, EC 1.1.1.79). Catalysed by glyoxylate/hydroxypyruvate reductase: Tola_0642.
* (R)-S-Lactoylglutathione <=> Methylglyoxal. (R)-S-Lactoylglutathione <=> Glutathione + Methylglyoxal (R02530, EC 4.4.1.5). Catalysed by lactoylglutathione lyase: Tola_1442.

Other genes on the map
* Tola_1780: D-isomer specific 2-hydroxyacid dehydrogenase NAD-binding [K00090; EC 1.1.1.79, 1.1.1.81, 1.1.1.215]
* Tola_1794: D-isomer specific 2-hydroxyacid dehydrogenase NAD-binding [K00090; EC 1.1.1.79, 1.1.1.81, 1.1.1.215]

Modules complete in this genome
* Phosphate acetyltransferase-acetate kinase pathway, acetyl-CoA => acetate (M00579)
* CAM (Crassulacean acid metabolism), dark (M00168)
* Pyruvate oxidation, pyruvate => acetyl-CoA (M00307)
